Organism: Nonomuraea maritima. Proteins placed by automatic annotation (unreviewed entries).

Member: glycine hydroxymethyltransferase (EC 2.1.2.1). Genes: glyA (SAMN05421874_105222, A0A1G8ZCZ4), glyA (SAMN05421874_113127, A0A1G9G3D8)
  (6R)-5,10-methylene-5,6,7,8-tetrahydrofolate + glycine + H2O = (6S)-5,6,7,8-tetrahydrofolate + L-serine [RHEA:15481]
Member: methylenetetrahydrofolate reductase (NADH) (EC 1.5.1.54); methylenetetrahydrofolate reductase [NAD(P)H] (EC 1.5.1.20). Genes: SAMN05421874_107150 (A0A1G9BG14), SAMN05421874_12752 (A0A1G9M6I5)
  (6S)-5-methyl-5,6,7,8-tetrahydrofolate + NAD(+) = (6R)-5,10-methylene-5,6,7,8-tetrahydrofolate + NADH + H(+) [RHEA:19821]
Member: methylenetetrahydrofolate dehydrogenase (NADP(+)) (EC 1.5.1.5); methenyltetrahydrofolate cyclohydrolase (EC 3.5.4.9). Genes: folD (SAMN05421874_1067, A0A1G9A1K7)
  (6R)-5,10-methylene-5,6,7,8-tetrahydrofolate + NADP(+) = (6R)-5,10-methenyltetrahydrofolate + NADPH [RHEA:22812]
  (6R)-5,10-methenyltetrahydrofolate + H2O = (6R)-10-formyltetrahydrofolate + H(+) [RHEA:23700]
Member: methenyltetrahydrofolate cyclohydrolase (EC 3.5.4.9); methylenetetrahydrofolate dehydrogenase (NADP(+)) (EC 1.5.1.5). Genes: folD (SAMN05421874_104145, A0A1G8XUL3)
  (6R)-5,10-methenyltetrahydrofolate + H2O = (6R)-10-formyltetrahydrofolate + H(+) [RHEA:23700]
  (6R)-5,10-methylene-5,6,7,8-tetrahydrofolate + NADP(+) = (6R)-5,10-methenyltetrahydrofolate + NADPH [RHEA:22812]
Other members. Genes: SAMN05421874_12299 (A0A1G9KH46)

Pathway: tetrahydrofolate interconversion (one-carbon metabolism) in Nonomuraea maritima.
